MapMan bin: Protein modification > phosphorylation > bifunctional cGMP-dependent protein kinase and phosphatase (PKG)
Species: Quercus lobata
Database: MapMan bin assignment (PLAZA 5.0)
Identifier: 18.4.23
Parent bin: Protein modification > phosphorylation

Genes assigned to this bin (1):
- LOC115975664 (protein phosphatase 2C and cyclic nucleotide-binding/kinase domain-containing protein)
